RNA biosynthesis > transcriptional regulation > bZIP  transcription factor superfamily > transcription factor (HY5)
Oryza sativa Kitaake, MapMan bin assignment (PLAZA 5.0)

Identifier: 15.5.4.3
Parent bin: RNA biosynthesis > transcriptional regulation > bZIP  transcription factor superfamily

Genes assigned to this bin (3):
- OsKitaake06g205700
- OsKitaake01g052208
- OsKitaake02g080800
